# Aminoacyl-tRNA biosynthesis - Cupriavidus pauculus
KEGG pathway cpau00970
Organism: Cupriavidus pauculus (Prokaryotes > Bacteria > Betaproteobacteria > Cupriavidus)
Projected from a reference pathway through KEGG orthologs, so not all of it need apply to this organism.
Class: Genetic Information Processing > Translation

Reactions:
  L-Tyrosine => L-Tyrosyl-tRNA(Tyr). ATP + L-Tyrosine + tRNA(Tyr) <=> AMP + Diphosphate + L-Tyrosyl-tRNA(Tyr) (R02918, EC 6.1.1.1). Catalysed by tyrosyl-tRNA synthetase: EHF44_03310.
  L-Alanine => L-Alanyl-tRNA. ATP + L-Alanine + tRNA(Ala) <=> AMP + Diphosphate + L-Alanyl-tRNA (R03038, EC 6.1.1.7). Catalysed by alanyl-tRNA synthetase: EHF44_09820.
  L-Arginine => L-Arginyl-tRNA(Arg). ATP + L-Arginine + tRNA(Arg) <=> AMP + Diphosphate + L-Arginyl-tRNA(Arg) (R03646, EC 6.1.1.19). Catalysed by arginyl-tRNA synthetase: EHF44_04925.
  L-Asparaginyl-tRNA(Asn) => L-Aspartyl-tRNA(Asn). L-Asparaginyl-tRNA(Asn) + L-Glutamate + Orthophosphate + ADP <=> L-Aspartyl-tRNA(Asn) + L-Glutamine + ATP + H2O (R04212, EC 6.3.5.6). Catalysed by aspartyl-tRNA(Asn)/glutamyl-tRNA(Gln) amidotransferase subunit A: gatA (EHF44_05170), EHF44_15075; aspartyl-tRNA(Asn)/glutamyl-tRNA(Gln) amidotransferase subunit B: gatB (EHF44_05185); aspartyl-tRNA(Asn)/glutamyl-tRNA(Gln) amidotransferase subunit C: gatC (EHF44_05165).
  L-Cysteine => L-Cysteinyl-tRNA(Cys). ATP + L-Cysteine + tRNA(Cys) <=> AMP + Diphosphate + L-Cysteinyl-tRNA(Cys) (R03650, EC 6.1.1.16). Catalysed by cysteinyl-tRNA synthetase: EHF44_16545.
  L-Glutamine => Glutaminyl-tRNA. ATP + L-Glutamine + tRNA(Gln) <=> AMP + Diphosphate + Glutaminyl-tRNA (R03652, EC 6.1.1.18). Catalysed by glutaminyl-tRNA synthetase: EHF44_09750.
  Glutaminyl-tRNA => L-Glutamyl-tRNA(Gln). Glutaminyl-tRNA + L-Glutamate + Orthophosphate + ADP <=> L-Glutamyl-tRNA(Gln) + L-Glutamine + ATP + H2O (R03905, EC 6.3.5.7). Catalysed by aspartyl-tRNA(Asn)/glutamyl-tRNA(Gln) amidotransferase subunit A: gatA, EHF44_15075; aspartyl-tRNA(Asn)/glutamyl-tRNA(Gln) amidotransferase subunit B: gatB; aspartyl-tRNA(Asn)/glutamyl-tRNA(Gln) amidotransferase subunit C: gatC.
  Glycine => Glycyl-tRNA(Gly). ATP + Glycine + tRNA(Gly) <=> AMP + Diphosphate + Glycyl-tRNA(Gly) (R03654, EC 6.1.1.14). Catalysed by glycyl-tRNA synthetase alpha chain: glyQ (EHF44_03140); glycyl-tRNA synthetase beta chain: EHF44_03150.
  L-Histidine => L-Histidyl-tRNA(His). ATP + L-Histidine + tRNA(His) <=> AMP + Diphosphate + L-Histidyl-tRNA(His) (R03655, EC 6.1.1.21). Catalysed by histidyl-tRNA synthetase: EHF44_12200.
  L-Isoleucine => L-Isoleucyl-tRNA(Ile). ATP + L-Isoleucine + tRNA(Ile) <=> AMP + Diphosphate + L-Isoleucyl-tRNA(Ile) (R03656, EC 6.1.1.5). Catalysed by isoleucyl-tRNA synthetase: EHF44_08625.
  L-Leucine => L-Leucyl-tRNA. ATP + L-Leucine + tRNA(Leu) <=> AMP + Diphosphate + L-Leucyl-tRNA (R03657, EC 6.1.1.4). Catalysed by leucyl-tRNA synthetase: EHF44_08195.
  L-Lysine => L-Lysyl-tRNA. ATP + L-Lysine + tRNA(Lys) <=> AMP + Diphosphate + L-Lysyl-tRNA (R03658, EC 6.1.1.6). Catalysed by lysyl-tRNA synthetase, class II: lysS (EHF44_17215).
  L-Methionine => L-Methionyl-tRNA. ATP + L-Methionine + tRNA(Met) <=> AMP + Diphosphate + L-Methionyl-tRNA (R03659, EC 6.1.1.10). Catalysed by methionyl-tRNA synthetase: EHF44_09070.
  L-Methionyl-tRNA + 10-Formyltetrahydrofolate <=> Tetrahydrofolate + N-Formylmethionyl-tRNA (R03940, EC 2.1.2.9). Catalysed by methionyl-tRNA formyltransferase: EHF44_05645, EHF44_18400.
  L-Phenylalanine => L-Phenylalanyl-tRNA(Phe). ATP + L-Phenylalanine + tRNA(Phe) <=> AMP + Diphosphate + L-Phenylalanyl-tRNA(Phe) (R03660, EC 6.1.1.20). Catalysed by phenylalanyl-tRNA synthetase alpha chain: EHF44_15780; phenylalanyl-tRNA synthetase beta chain: EHF44_15775.
  L-Proline => L-Prolyl-tRNA(Pro). ATP + L-Proline + tRNA(Pro) <=> AMP + Diphosphate + L-Prolyl-tRNA(Pro) (R03661, EC 6.1.1.15). Catalysed by prolyl-tRNA synthetase: EHF44_07880.
  L-Serine => L-Seryl-tRNA(Ser). ATP + L-Serine + tRNA(Ser) <=> AMP + Diphosphate + L-Seryl-tRNA(Ser) (R03662, EC 6.1.1.11). Catalysed by seryl-tRNA synthetase: EHF44_02160.
  L-Threonine => L-Threonyl-tRNA(Thr). ATP + L-Threonine + tRNA(Thr) <=> AMP + Diphosphate + L-Threonyl-tRNA(Thr) (R03663, EC 6.1.1.3). Catalysed by threonyl-tRNA synthetase: thrS (EHF44_15800).
  L-Tryptophan => L-Tryptophanyl-tRNA(Trp). ATP + L-Tryptophan + tRNA(Trp) <=> AMP + Diphosphate + L-Tryptophanyl-tRNA(Trp) (R03664, EC 6.1.1.2). Catalysed by tryptophanyl-tRNA synthetase: trpS (EHF44_03185).
  L-Valine => L-Valyl-tRNA(Val). ATP + L-Valine + tRNA(Val) <=> AMP + Diphosphate + L-Valyl-tRNA(Val) (R03665, EC 6.1.1.9). Catalysed by valyl-tRNA synthetase: EHF44_09870.
  L-Aspartate => L-Aspartyl-tRNA(Asp). tRNA(Asp) + L-Aspartate + ATP <=> L-Aspartyl-tRNA(Asp) + Diphosphate + AMP (R05577, EC 6.1.1.12). Catalysed by aspartyl-tRNA synthetase: aspS (EHF44_03500).
  L-Glutamate => L-Glutamyl-tRNA(Glu). tRNA(Glu) + L-Glutamate + ATP <=> L-Glutamyl-tRNA(Glu) + Diphosphate + AMP (R05578, EC 6.1.1.17). Catalysed by glutamyl-tRNA synthetase: EHF44_11965.
  L-Serine => L-Seryl-tRNA(Sec). ATP + L-Serine + tRNA(Sec) <=> AMP + Diphosphate + L-Seryl-tRNA(Sec) (R08218, EC 6.1.1.11). Catalysed by seryl-tRNA synthetase: EHF44_02160.
  L-Seryl-tRNA(Sec) => L-Selenocysteinyl-tRNA(Sec). L-Seryl-tRNA(Sec) + Selenophosphoric acid <=> L-Selenocysteinyl-tRNA(Sec) + Orthophosphate (R08219, EC 2.9.1.1). Catalysed by L-seryl-tRNA(Ser) seleniumtransferase: EHF44_21495.

Other genes on the map:
  EHF44_06325: tRNA-Ala [K14218]
  EHF44_06565: tRNA-Ala [K14218]
  EHF44_11970: tRNA-Ala [K14218]
  EHF44_11985: tRNA-Ala [K14218]
  EHF44_07580: tRNA-Ala [K14218]
  EHF44_20205: tRNA-Ala [K14218]
  EHF44_22420: tRNA-Ala [K14218]
  EHF44_06100: tRNA-Arg [K14219]
  EHF44_18120: tRNA-Arg [K14219]
  EHF44_18300: tRNA-Arg [K14219]
  EHF44_10410: tRNA-Arg [K14219]
  EHF44_11910: tRNA-Arg [K14219]
  EHF44_11100: tRNA-Asn [K14220]
  EHF44_11980: tRNA-Asp [K14221]
  EHF44_14930: tRNA-Asp [K14221]
  EHF44_11995: tRNA-Asp [K14221]
  EHF44_04455: tRNA-Cys [K14222]
  EHF44_11335: tRNA-Cys [K14222]
  EHF44_03925: tRNA-Gln [K14223]
  EHF44_11975: tRNA-Glu [K14224]
  EHF44_11990: tRNA-Glu [K14224]
  EHF44_06585: tRNA-Gly [K14225]
  EHF44_09400: tRNA-Gly [K14225]
  EHF44_11325: tRNA-Gly [K14225]
  EHF44_11330: tRNA-Gly [K14225]
  EHF44_12670: tRNA-His [K14226]
  EHF44_06560: tRNA-Ile [K14227]
  EHF44_07575: tRNA-Ile [K14227]
  EHF44_20210: tRNA-Ile [K14227]
  EHF44_22415: tRNA-Ile [K14227]
  EHF44_11355: tRNA-Leu [K14228]
  EHF44_15065: tRNA-Leu [K14228]
  EHF44_12265: tRNA-Leu [K14228]
  EHF44_18310: tRNA-Leu [K14228]
  EHF44_20930: tRNA-Leu [K14228]
  EHF44_17755: tRNA-Leu [K14228]
  EHF44_08805: tRNA-Leu [K14228]
  EHF44_15575: tRNA-Lys [K14229]
  EHF44_15590: tRNA-Lys [K14229]
  EHF44_09585: tRNA-Lys [K14229]
  EHF44_15420: tRNA-Met [K14230]
  EHF44_03010: tRNA-Met [K14230]
  EHF44_09985: tRNA-Met [K14230]
  EHF44_18105: tRNA-Met [K14230]
  EHF44_16810: tRNA-Met [K14230]
  EHF44_05675: tRNA-Phe [K14231]
  EHF44_11895: tRNA-Pro [K14232]
  EHF44_07835: tRNA-Pro [K14232]
  EHF44_15760: tRNA-Pro [K14232]
  EHF44_02155: tRNA-Ser [K14233]
  EHF44_16520: tRNA-Ser [K14233]
  EHF44_11435: tRNA-Ser [K14233]
  EHF44_18185: tRNA-Ser [K14233]
  EHF44_07160: tRNA-Thr [K14234]
  EHF44_18035: tRNA-Thr [K14234]
  EHF44_06590: tRNA-Thr [K14234]
  EHF44_06600: tRNA-Trp [K14235]
  EHF44_06580: tRNA-Tyr [K14236]
  EHF44_15805: tRNA-Val [K14237]
  EHF44_24100: tRNA-Val [K14237]
  EHF44_14935: tRNA-Val [K14237]
  EHF44_11715: tRNA-Val [K14237]
